Organism: Capsella rubella. PlantSEED functional roles with their genes and reactions; genes were assigned by protein similarity to curated Arabidopsis enzymes.

Glycerol-3-phosphate dehydrogenase [NAD+] (EC 1.1.1.8)
  genes: Carubv10023204m, Carubv10023165m, Carubv10004974m
  NAD + Glycerol-3-phosphate <=> NADH + H+ + Glycerone-phosphate
Glycerol-3-phosphate acyltransferase (EC 2.3.1.15)
  genes: Carubv10026601m, Carubv10008716m, Carubv10000657m, Carubv10012249m, Carubv10012611m
  Glycerol-3-phosphate + Acyl-[acyl-carrier protein] <=> ACP + ACYL-SN-GLYCEROL-3P
  Glycerol-3-phosphate + Palmitoyl-CoA <=> CoA + 1-Palmitoylglycerol 3-phosphate
  Glycerol-3-phosphate + strcoa <=> CoA + 1-octadecanoyl-sn-glycerol 3-phosphate
1-acyl-sn-glycerol-3-phosphate acyltransferase (EC 2.3.1.51)
  genes: Carubv10004917m, Carubv10012002m, Carubv10017420m, Carubv10020475m, Carubv10013968m, Carubv10020418m, Carubv10005118m, Carubv10022309m
  Acyl-[acyl-carrier protein] + ACYL-SN-GLYCEROL-3P <=> ACP + L-PHOSPHATIDATE
  Palmitoyl-CoA + 1-Palmitoylglycerol 3-phosphate <=> CoA + dipalmitoyl phosphatidate
Phosphatidate cytidylyltransferase (EC 2.7.7.41)
  genes: Carubv10025390m, Carubv10017406m, Carubv10020355m, Carubv10007275m, Carubv10004892m
  CTP + H+ + dipalmitoyl phosphatidate <=> PPi + CDP-1,2-dipalmitoylglycerol
  CTP + H+ + 1,2-(9Z-octadecenoyl)-sn-glycero-3-phosphate <=> PPi + CDP-1,2-dioctadecenoylglycerol
CDP-diacylglycerol--glycerol-3-phosphate 3-phosphatidyltransferase (EC 2.7.8.5)
  genes: Carubv10018438m, Carubv10023748m
  Glycerol-3-phosphate + CDP-1,2-dipalmitoylglycerol <=> CMP + H+ + 1,2-dipalmitoyl-phosphatidylglycerol-phosphate
  Glycerol-3-phosphate + CDP-1-18:1(9Z)-2-16:0-glycerol <=> CMP + H+ + phosphatidylglycerophosphate (1-18:1(9Z), 2-16:1)

PlantSEED subsystem: Phosphatidylglycerol biosynthesis.
Class: Lipids
MetaCyc pathways covered: CDP-diacylglycerol biosynthesis I; CDP-diacylglycerol biosynthesis II; phosphatidylglycerol biosynthesis I (plastidic); phosphatidylglycerol biosynthesis II (non-plastidic)